Pathway: Tryptophan metabolism - Sphingobium chlorophenolicum
KEGG pathway sch00380
Organism: Sphingobium chlorophenolicum (Prokaryotes > Bacteria > Alphaproteobacteria > Sphingobium)
The steps and any description are KEGG's general ones. This genome's genes are matched to them by orthology.
Class: Metabolism > Amino acid metabolism

[Reactions]
* 3-Hydroxyanthranilate => Cinnavalininate. 2 3-Hydroxyanthranilate + 4 Oxygen <=> Cinnavalininate + 2 Superoxide + 2 Hydrogen peroxide + 2 H+ (R02670, EC 1.11.1.21, 1.11.1.6). Catalysed by catalase: Sphch_3012; catalase-peroxidase: Sphch_3504.
* Indole-3-acetaldehyde => Indole-3-acetate. Indole-3-acetaldehyde + NAD+ + H2O <=> Indole-3-acetate + NADH + H+ (R02678, EC 1.2.1.3). Catalysed by aldehyde dehydrogenase (NAD+): Sphch_0462, Sphch_0986, Sphch_3249, Sphch_3619.
* 3-Hydroxykynurenamine => 4,8-Dihydroxyquinoline. 3-Hydroxykynurenamine + Oxygen <=> 4,8-Dihydroxyquinoline + Ammonia + Hydrogen peroxide (R04907, EC 1.4.3.4). Catalysed by monoamine oxidase: Sphch_3959, Sphch_3967.
* 2-Oxoadipate => Glutaryl-CoA. 2-Oxoadipate + CoA + NAD+ <=> Glutaryl-CoA + CO2 + NADH + H+ (R01933, EC 1.2.1.-). Catalysed by dihydrolipoyl dehydrogenase: Sphch_1064, Sphch_1350, Sphch_3288; 2-oxoglutarate dehydrogenase E2 component (dihydrolipoamide succinyltransferase): Sphch_1351.
* Glutaryl-CoA => Crotonoyl-CoA. Glutaryl-CoA + Electron-transferring flavoprotein <=> Crotonoyl-CoA + Reduced electron-transferring flavoprotein + CO2 (R02488, EC 1.3.8.6). Catalysed by glutaryl-CoA dehydrogenase: Sphch_3225.
* Crotonoyl-CoA => (S)-3-Hydroxybutanoyl-CoA. (S)-3-Hydroxybutanoyl-CoA <=> Crotonoyl-CoA + H2O (R03026, EC 4.2.1.17). Catalysed by enoyl-CoA hydratase: Sphch_1075; 3-hydroxyacyl-CoA dehydrogenase / enoyl-CoA hydratase / 3-hydroxybutyryl-CoA epimerase: Sphch_0181, Sphch_1081.
* (S)-3-Hydroxybutanoyl-CoA => Acetoacetyl-CoA. (S)-3-Hydroxybutanoyl-CoA + NAD+ <=> Acetoacetyl-CoA + NADH + H+ (R01975, EC 1.1.1.35). Catalysed by 3-hydroxyacyl-CoA dehydrogenase / enoyl-CoA hydratase / 3-hydroxybutyryl-CoA epimerase: Sphch_0181, Sphch_1081.
* Acetoacetyl-CoA => Acetyl-CoA. 2 Acetyl-CoA <=> CoA + Acetoacetyl-CoA (R00238, EC 2.3.1.9). Catalysed by acetyl-CoA C-acetyltransferase: Sphch_0180, Sphch_0756, Sphch_0995, Sphch_1080, Sphch_3054, Sphch_3248, Sphch_3386, Sphch_3497, Sphch_3506, Sphch_3670, Sphch_3830, Sphch_3834, Sphch_3883, Sphch_3885, Sphch_3931.
* 5-Hydroxykynurenamine => 4,6-Dihydroxyquinoline. 5-Hydroxykynurenamine + H2O + Oxygen <=> 4,6-Dihydroxyquinoline + Ammonia + Hydrogen peroxide + H2O (R04908, EC 1.4.3.4). Catalysed by monoamine oxidase: Sphch_3959, Sphch_3967.
* Serotonin => 5-Hydroxyindoleacetaldehyde. Serotonin + H2O + Oxygen <=> 5-Hydroxyindoleacetaldehyde + Ammonia + Hydrogen peroxide (R02908, EC 1.4.3.4). Catalysed by monoamine oxidase: Sphch_3959, Sphch_3967.
* 5-Hydroxyindoleacetaldehyde => 5-Hydroxyindoleacetate. 5-Hydroxyindoleacetaldehyde + NAD+ + H2O <=> 5-Hydroxyindoleacetate + H+ + NADH (R04903, EC 1.2.1.3). Catalysed by aldehyde dehydrogenase (NAD+): Sphch_0462, Sphch_0986, Sphch_3249, Sphch_3619.
* Tryptamine => Indole-3-acetaldehyde. Tryptamine + H2O + Oxygen <=> Indole-3-acetaldehyde + Ammonia + Hydrogen peroxide (R02173, EC 1.4.3.4). Catalysed by monoamine oxidase: Sphch_3959, Sphch_3967.
